A KEGG organism pathway
Organism: Sclerotinia sclerotiorum (Eukaryotes > Fungi > Ascomycetes > Leotiomycetes)
The steps and any description are KEGG's general ones. This genome's genes are matched to them by orthology.

[Reaction sequence 1]
(1) D-Galactose <=> alpha-D-Galactose (R10619, EC 5.1.3.3). Catalysed by aldose 1-epimerase: SS1G_10683.
(2) alpha-D-Galactose => alpha-D-Galactose 1-phosphate. ATP + alpha-D-Galactose <=> ADP + alpha-D-Galactose 1-phosphate (R01092, EC 2.7.1.6). Catalysed by galactokinase: SS1G_06548.
(3) alpha-D-Galactose 1-phosphate + UDP-glucose <=> UDP-alpha-D-galactose + D-Glucose 1-phosphate. UDP-glucose + alpha-D-Galactose 1-phosphate <=> D-Glucose 1-phosphate + UDP-alpha-D-galactose (R00955, EC 2.7.7.12). Catalysed by UDPglucose--hexose-1-phosphate uridylyltransferase: SS1G_14008.
(4) UDP-alpha-D-galactose <=> UDP-glucose. UDP-glucose <=> UDP-alpha-D-galactose (R00291, EC 5.1.3.2). Catalysed by UDP-glucose 4-epimerase: SS1G_04477, SS1G_08326.

[Further reactions]
  UDP-alpha-D-galactose <=> UDP-alpha-D-galactofuranose (R00505, EC 5.4.99.9). Catalysed by UDP-galactopyranose mutase: SS1G_05715.
  D-Galactonate => 2-Dehydro-3-deoxy-D-galactonate. D-Galactonate <=> 2-Dehydro-3-deoxy-D-galactonate + H2O (R03033, EC 4.2.1.6). Catalysed by galactonate dehydratase: SS1G_10067.
  D-Tagatose 6-phosphate <=> D-Tagatose 1,6-bisphosphate. D-Tagatose 6-phosphate + ATP <=> D-Tagatose 1,6-bisphosphate + ADP (R03236, EC 2.7.1.11). Catalysed by 6-phosphofructokinase 1: SS1G_11603.
  D-Tagatose 6-phosphate <=> D-Tagatose 1,6-bisphosphate. CTP + D-Tagatose 6-phosphate <=> CDP + D-Tagatose 1,6-bisphosphate (R03237, EC 2.7.1.11). Catalysed by 6-phosphofructokinase 1: SS1G_11603.
  D-Tagatose 6-phosphate <=> D-Tagatose 1,6-bisphosphate. UTP + D-Tagatose 6-phosphate <=> UDP + D-Tagatose 1,6-bisphosphate (R03238, EC 2.7.1.11). Catalysed by 6-phosphofructokinase 1: SS1G_11603.
  D-Tagatose 6-phosphate <=> D-Tagatose 1,6-bisphosphate. ITP + D-Tagatose 6-phosphate <=> IDP + D-Tagatose 1,6-bisphosphate (R03239, EC 2.7.1.11). Catalysed by 6-phosphofructokinase 1: SS1G_11603.
  D-Galactose => D-Galactonate. D-Galactose + Oxygen + H2O <=> D-Galactonate + Hydrogen peroxide (R01098, EC 1.1.3.9). Catalysed by galactose oxidase: SS1G_13392.
  Lactose => alpha-D-Glucose + D-Galactose. Lactose + H2O <=> alpha-D-Glucose + D-Galactose (R01678, EC 3.2.1.23). Catalysed by beta-galactosidase: SS1G_11763.
  alpha-D-Glucose <=> alpha-D-Glucose 6-phosphate. ATP + alpha-D-Glucose <=> ADP + alpha-D-Glucose 6-phosphate (R01786, EC 2.7.1.1). Catalysed by hexokinase: SS1G_01273, SS1G_05407, SS1G_12834.
  Galactan => D-Galactose. Galactan + H2O <=> D-Galactose + Galactan (R01105, EC 3.2.1.23). Catalysed by beta-galactosidase: SS1G_11763.
  alpha-D-Galactosyl-(1->3)-1D-myo-inositol <=> D-Galactose + myo-Inositol. alpha-D-Galactosyl-(1->3)-1D-myo-inositol + H2O <=> myo-Inositol + D-Galactose (R01194, EC 3.2.1.22). Catalysed by alpha-galactosidase: SS1G_01799, SS1G_03386, SS1G_04662.
  Raffinose => Sucrose. Raffinose + H2O <=> D-Galactose + Sucrose (R01103, EC 3.2.1.22). Catalysed by alpha-galactosidase: SS1G_01799, SS1G_03386, SS1G_04662.
  Sucrose => D-Glucose + D-Fructose. Sucrose + H2O <=> D-Fructose + D-Glucose (R00801, EC 3.2.1.20, 3.2.1.26). Catalysed by alpha-glucosidase: SS1G_01005, SS1G_01083; beta-fructofuranosidase: SS1G_07184.
  Raffinose => Melibiose. Raffinose + H2O <=> Melibiose + D-Fructose (R02410, EC 3.2.1.26). Catalysed by beta-fructofuranosidase: SS1G_07184.
  Melibiose => D-Galactose + D-Glucose. Melibiose + H2O <=> D-Galactose + D-Glucose (R01101, EC 3.2.1.22). Catalysed by alpha-galactosidase: SS1G_01799, SS1G_03386, SS1G_04662.
  Stachyose => D-Galactose + Raffinose. Stachyose + H2O <=> Raffinose + D-Galactose (R03634, EC 3.2.1.22). Catalysed by alpha-galactosidase: SS1G_01799, SS1G_03386, SS1G_04662.
  Stachyose => D-Gal alpha 1->6D-Gal alpha 1->6D-Glucose. Stachyose + H2O <=> D-Gal alpha 1->6D-Gal alpha 1->6D-Glucose + D-Fructose (R03635, EC 3.2.1.26). Catalysed by beta-fructofuranosidase: SS1G_07184.
  D-Gal alpha 1->6D-Gal alpha 1->6D-Glucose => Melibiose + D-Galactose. D-Gal alpha 1->6D-Gal alpha 1->6D-Glucose + H2O <=> D-Galactose + Melibiose (R05549, EC 3.2.1.22). Catalysed by alpha-galactosidase: SS1G_01799, SS1G_03386, SS1G_04662.
  D-Glucose 1-phosphate <=> UDP-glucose. UTP + D-Glucose 1-phosphate <=> Diphosphate + UDP-glucose (R00289, EC 2.7.7.9). Catalysed by UTP--glucose-1-phosphate uridylyltransferase: SS1G_04242.
  D-Glucose 1-phosphate <=> alpha-D-Glucose 6-phosphate (R00959, EC 5.4.2.2). Catalysed by phosphoglucomutase: SS1G_06474.
  3-beta-D-Galactosyl-sn-glycerol <=> Glycerol + D-Galactose. 3-beta-D-Galactosyl-sn-glycerol + H2O <=> D-Galactose + Glycerol (R01104, EC 3.2.1.22). Catalysed by alpha-galactosidase: SS1G_01799, SS1G_03386, SS1G_04662.
  Epimelibiose <=> D-Mannose + D-Galactose. Epimelibiose + H2O <=> D-Mannose + D-Galactose (R01329, EC 3.2.1.22). Catalysed by alpha-galactosidase: SS1G_01799, SS1G_03386, SS1G_04662.
  Melibiitol <=> D-Sorbitol + D-Galactose. Melibiitol + H2O <=> D-Sorbitol + D-Galactose (R02926, EC 3.2.1.22). Catalysed by alpha-galactosidase: SS1G_01799, SS1G_03386, SS1G_04662.

[Compounds on the reference map, across all species]
UDP-glucose; D-Glucose; UDP-alpha-D-galactose; D-Fructose 6-phosphate; Sucrose; D-Fructose; D-Glucose 1-phosphate; Glycerone phosphate; Glycerol; D-Glyceraldehyde 3-phosphate; D-Galactose; myo-Inositol; D-Mannose; Lactose; alpha-D-Glucose; alpha-D-Galactose 1-phosphate; Raffinose; D-Glyceraldehyde; alpha-D-Glucose 6-phosphate; D-Sorbitol; D-Tagatose; D-Galactonate; alpha-D-Galactose; D-Tagatose 6-phosphate; D-Galactose 6-phosphate; N-Acetyl-D-galactosamine; 2-Dehydro-3-deoxy-D-galactonate; alpha-D-Galactosyl-(1->3)-1D-myo-inositol; 2-Dehydro-3-deoxy-6-phospho-D-galactonate; Stachyose; Galactitol; D-Galactosamine; D-Galactono-1,5-lactone; D-Galactono-1,4-lactone; UDP-alpha-D-galactofuranose; D-Tagatose 1,6-bisphosphate; Lactose 6'-phosphate; Melibiitol; Epimelibiose; 3-beta-D-Galactosyl-sn-glycerol; Melibiose; D-Gal alpha 1->6D-Gal alpha 1->6D-Glucose; Galactan; Galactitol 1-phosphate; N-Acetyl-D-galactosamine 6-phosphate; D-Galactosamine 6-phosphate

Name of this pathway: Galactose metabolism - Sclerotinia sclerotiorum
KEGG pathway ssl00052
Class: Metabolism > Carbohydrate metabolism

[Modules complete in this genome]
  Galactose degradation, Leloir pathway, galactose => alpha-D-glucose-1P (M00632)
  UDP-Gal biosynthesis, Gal => UDP-Gal (M00554)
  UDP-Galf biosynthesis, UDP-Glc => UDP-Galf (M01004)

[Related pathways]
  Glycolysis / Gluconeogenesis; Pentose phosphate pathway; Pentose and glucuronate interconversions; Fructose and mannose metabolism; Amino sugar and nucleotide sugar metabolism
